Organism: Rotaria sordida. Proteins placed by automatic annotation (unreviewed entries).

Sub-pathway: (R)-mevalonate from acetyl-CoA
Step 2 of 3: hydroxymethylglutaryl-CoA synthase (EC 2.3.3.10). Genes: JXQ802_LOCUS16398 (A0A813VJ19), JXQ802_LOCUS11085 (A0A814CB73), JXQ802_LOCUS16374 (A0A814JZT2), JXQ802_LOCUS10730 (A0A819CYI4)
  acetoacetyl-CoA + acetyl-CoA + H2O = (3S)-3-hydroxy-3-methylglutaryl-CoA + CoA + H(+) [RHEA:10188]
Step 3 of 3: hydroxymethylglutaryl-CoA reductase (NADPH) (EC 1.1.1.34). Genes: JXQ802_LOCUS17675 (A0A814LWQ7), JXQ802_LOCUS22696 (A0A814U9T1)
  (R)-mevalonate + 2 NADP(+) + CoA = (3S)-3-hydroxy-3-methylglutaryl-CoA + 2 NADPH + 2 H(+) [RHEA:15989]

Pathway: (R)-mevalonate biosynthesis (metabolic intermediate biosynthesis) in Rotaria sordida.
